Organism: Glycine max
Source: MapMan bin assignment (PLAZA 5.0)

Genes assigned to this bin (2):
- LOC100781396 (fe-S cluster assembly factor HCF101, chloroplastic)
- LOC100787510 (fe-S cluster assembly factor HCF101, chloroplastic)

MapMan bin: Photosynthesis > photophosphorylation > photosystem I > assembly and maintenance > assembly factor (HCF101)
Identifier: 1.1.4.3.1
Parent bin: Photosynthesis > photophosphorylation > photosystem I > assembly and maintenance
